A KEGG organism pathway
Organism: Sclerotinia sclerotiorum (Eukaryotes > Fungi > Ascomycetes > Leotiomycetes)
Projected from a reference pathway through KEGG orthologs, so not all of it need apply to this organism.

Reactions
* L-Glutamate => L-Glutamyl 5-phosphate. ATP + L-Glutamate <=> ADP + L-Glutamyl 5-phosphate (R00239, EC 2.7.2.11). Catalysed by glutamate 5-kinase: SS1G_08651.
* L-Glutamyl 5-phosphate => L-Glutamate 5-semialdehyde. L-Glutamate 5-semialdehyde + Orthophosphate + NADP+ <=> L-Glutamyl 5-phosphate + NADPH + H+ (R03313, EC 1.2.1.41). Catalysed by glutamate-5-semialdehyde dehydrogenase: SS1G_08171.

Compounds on the reference map, across all species
CoA; L-Glutamate; Malonyl-CoA; L-Cysteine; L-Proline; Pantetheine; Pantetheine 4'-phosphate; L-Glutamate 5-semialdehyde; L-Glutamyl 5-phosphate; (S)-1-Pyrroline-5-carboxylate; Thienamycin; (5R)-Carbapen-2-em-3-carboxylate; Epithienamycin E; (2S,5S)-trans-Carboxymethylproline; (3S,5S)-Carbapenam-3-carboxylic acid; 8-Dehydroxythienamycin; Northienamycin; OA-6129 B1; OA-6129 B2; N-Acetylthienamycin; Epithienamycin F; OA-6129 A; OA-6129 C; MM 4550; Deacetylepithienamycin F; C20817; C20818; C20819; 2,3-Dihydrothienamycin; C20821; C20822; C20823

This pathway is Carbapenem biosynthesis - Sclerotinia sclerotiorum.
KEGG pathway ssl00332
Class: Metabolism > Biosynthesis of other secondary metabolites

Carbapenems are broad-spectrum beta-lactam antibiotics, which are often considered as the antibiotics of last resort. A naturally occurring carbapenem, thienamycin, was first discovered in Streptomyces cattleya. This diagram shows how a simple carbapenem, carbapenem-3-carboxylate, is synthesized from malonyl-CoA and pyrroline-5-carboxylate. For structurally complex carbapenems, such as thienamycin, olivanic acid, epi-thienamycin and carbapenems of the OA-6129 group, uncertainty remains about the mechanism and timing for the inversion of the C-5 carbapenam bridgehead, the desaturation of the C-2/C-3 bond and the attachment of the C-2 and C-6 side chains.

Related pathways
* Arginine and proline metabolism
